MapMan bin: RNA biosynthesis > RNA polymerase II-dependent transcription > transcription co-activation > TAF module shared with SAGA/TFIId complexes > component TAF10
Species: Medicago truncatula
Database: MapMan bin assignment (PLAZA 5.0)
Identifier: 15.3.4.1.4
Parent bin: RNA biosynthesis > RNA polymerase II-dependent transcription > transcription co-activation > TAF module shared with SAGA/TFIId complexes

Genes assigned to this bin (1):
- Medtr7g080740
